A KEGG organism pathway
Organism: Amycolatopsis roodepoortensis (Prokaryotes > Bacteria > Actinomycetota > Amycolatopsis)
Derived from the reference map by orthology, which does not show that the pathway is active here.

[Reaction sequence 1]
1) Choline => Betaine aldehyde. Choline + Oxygen <=> Betaine aldehyde + Hydrogen peroxide (R01022, EC 1.1.3.17). Catalysed by choline oxidase: NQK81_09340.
2) Betaine aldehyde => Betaine. Betaine aldehyde + NAD+ + H2O <=> Betaine + NADH + 2 H+ (R02565, EC 1.2.1.8). Catalysed by betaine-aldehyde dehydrogenase: NQK81_02360, NQK81_09300, NQK81_09330, NQK81_16910. Alternatively: Betaine aldehyde + NADP+ + H2O <=> Betaine + NADPH + 2 H+ (R02566, EC 1.2.1.8). Catalysed by betaine-aldehyde dehydrogenase: NQK81_02360, NQK81_09300, NQK81_09330, NQK81_16910. Alternatively: Betaine aldehyde + Oxygen + H2O <=> Betaine + Hydrogen peroxide (R08211, EC 1.1.3.17). Catalysed by choline oxidase: NQK81_09340.

[Reaction sequence 2]
1) L-Methionine => S-Adenosyl-L-methionine. Orthophosphate + Diphosphate + S-Adenosyl-L-methionine <=> ATP + L-Methionine + H2O (R00177, EC 2.5.1.6). Catalysed by S-adenosylmethionine synthetase: metK (NQK81_08365).
2) S-Adenosyl-L-methionine => S-Adenosyl-L-homocysteine. S-Adenosyl-L-methionine + DNA cytosine <=> S-Adenosyl-L-homocysteine + 5-Methylcytosine in DNA (R04858, EC 2.1.1.37). Catalysed by DNA (cytosine-5)-methyltransferase 1: NQK81_21830, NQK81_27215, NQK81_27220, NQK81_27955.
3) S-Adenosyl-L-homocysteine => L-Homocysteine. S-Adenosyl-L-homocysteine + H2O <=> Adenosine + L-Homocysteine (R00192, EC 3.13.2.1). Catalysed by adenosylhomocysteinase: ahcY (NQK81_31920), ahcY (NQK81_44120).
4) L-Serine + L-Homocysteine => L-Cystathionine. L-Serine + L-Homocysteine <=> L-Cystathionine + H2O (R01290, EC 4.2.1.22). Catalysed by cystathionine beta-synthase: NQK81_31380, NQK81_35700.

[Reaction sequence 3 (genes listed for only part of it)]
1) Tetrahydrofolate <=> 5,10-Methylenetetrahydrofolate. 5,10-Methylenetetrahydrofolate + Glycine + H2O <=> Tetrahydrofolate + L-Serine (R00945, EC 2.1.2.1). Catalysed by glycine hydroxymethyltransferase: NQK81_22770, NQK81_36380.
2) 5,10-Methylenetetrahydrofolate <=> 5,10-Methenyltetrahydrofolate. 5,10-Methylenetetrahydrofolate + NADP+ <=> 5,10-Methenyltetrahydrofolate + NADPH (R01220, EC 1.5.1.5). Catalysed by methylenetetrahydrofolate dehydrogenase (NADP+) / methenyltetrahydrofolate cyclohydrolase: NQK81_00090.
3) 5,10-Methenyltetrahydrofolate <=> 10-Formyltetrahydrofolate. 5,10-Methenyltetrahydrofolate + H2O <=> 10-Formyltetrahydrofolate + H+ (R01655, EC 3.5.4.9). Catalysed by methylenetetrahydrofolate dehydrogenase (NADP+) / methenyltetrahydrofolate cyclohydrolase: NQK81_00090; methenyltetrahydrofolate cyclohydrolase: NQK81_00095.
4) 10-Formyltetrahydrofolate <=> Tetrahydrofolate. Reaction R00943. No gene is listed for this step.

[Further reactions]
- Tetrahydrofolate + N,N-Dimethylglycine => 5,10-Methylenetetrahydrofolate + Sarcosine. N,N-Dimethylglycine + Tetrahydrofolate + Oxygen <=> Sarcosine + 5,10-Methylenetetrahydrofolate + Hydrogen peroxide (R01564, EC 1.5.3.10). Catalysed by dimethylglycine oxidase: NQK81_31955.
- 5-Methyltetrahydrofolate <=> Tetrahydrofolate. 5-Methyltetrahydrofolate + L-Homocysteine <=> Tetrahydrofolate + L-Methionine (R00946, EC 2.1.1.13). Catalysed by 5-methyltetrahydrofolate--homocysteine methyltransferase: metH (NQK81_37365).
- Tetrahydrofolate <=> 5,10-Methylenetetrahydrofolate. [Protein]-S8-aminomethyldihydrolipoyllysine + Tetrahydrofolate <=> Dihydrolipoylprotein + 5,10-Methylenetetrahydrofolate + Ammonia (R04125, EC 2.1.2.10). Catalysed by glycine cleavage system T protein (aminomethyltransferase): gcvT (NQK81_36370).
- 5,10-Methylenetetrahydrofolate <=> Tetrahydrofolate. 5,10-Methylenetetrahydrofolate + dUMP + NADPH + H+ <=> Tetrahydrofolate + dTMP + NADP+ (R06613, EC 2.1.1.148). Catalysed by thymidylate synthase (FAD): thyX (NQK81_11145).
- 5,10-Methylenetetrahydrofolate => 5-Methyltetrahydrofolate. 5-Methyltetrahydrofolate + NAD+ <=> 5,10-Methylenetetrahydrofolate + NADH + H+ (R07168, EC 1.5.1.54). Catalysed by methylenetetrahydrofolate reductase (NADH): NQK81_10760.
- 5,10-Methenyltetrahydrofolate => Folinic acid. Folinic acid <=> 5,10-Methenyltetrahydrofolate + H2O (R02300, EC 2.1.2.10). Catalysed by glycine cleavage system T protein (aminomethyltransferase): gcvT.
- Folinic acid => 5,10-Methenyltetrahydrofolate. ATP + Folinic acid + H+ <=> ADP + Orthophosphate + 5,10-Methenyltetrahydrofolate (R02301, EC 6.3.3.2). Catalysed by 5-formyltetrahydrofolate cyclo-ligase: NQK81_30495.
- 5,10-Methenyltetrahydrofolate => Tetrahydrofolate. 5'-Phosphoribosylglycinamide + 5,10-Methenyltetrahydrofolate + H2O <=> 5'-Phosphoribosyl-N-formylglycinamide + Tetrahydrofolate (R04326, EC 2.1.2.2). Catalysed by phosphoribosylglycinamide formyltransferase 1: purN (NQK81_18875).
- 10-Formyltetrahydrofolate => Tetrahydrofolate. 10-Formyltetrahydrofolate + H2O <=> Formate + Tetrahydrofolate (R00944, EC 3.5.1.10). Catalysed by formyltetrahydrofolate deformylase: purU (NQK81_20555).
- 10-Formyltetrahydrofolate <=> Tetrahydrofolate. 10-Formyltetrahydrofolate + 5'-Phosphoribosylglycinamide <=> Tetrahydrofolate + 5'-Phosphoribosyl-N-formylglycinamide (R04325, EC 2.1.2.2). Catalysed by phosphoribosylglycinamide formyltransferase 1: purN.
- 10-Formyltetrahydrofolate <=> Tetrahydrofolate. 10-Formyltetrahydrofolate + 1-(5'-Phosphoribosyl)-5-amino-4-imidazolecarboxamide <=> Tetrahydrofolate + 1-(5'-Phosphoribosyl)-5-formamido-4-imidazolecarboxamide (R04560, EC 2.1.2.3). Catalysed by phosphoribosylaminoimidazolecarboxamide formyltransferase / IMP cyclohydrolase: purH (NQK81_18870).

[Other genes on the map]
- gcvP (NQK81_03900): aminomethyl-transferring glycine dehydrogenase [K00281; EC 1.4.4.2]
- gcvP (NQK81_36365): aminomethyl-transferring glycine dehydrogenase [K00281; EC 1.4.4.2]
- lpdA (NQK81_14050): dihydrolipoyl dehydrogenase [K00382; EC 1.8.1.4]
- lpdA (NQK81_37940): dihydrolipoyl dehydrogenase [K00382; EC 1.8.1.4]
- gcvH (NQK81_03930): glycine cleavage system protein GcvH [K02437]
- gcvH (NQK81_36375): glycine cleavage system protein GcvH [K02437]

Name of this pathway: One carbon pool by folate - Amycolatopsis roodepoortensis
KEGG pathway aroo00670
Class: Metabolism > Metabolism of cofactors and vitamins

[Modules complete in this genome]
- Methionine degradation (M00035)
- Betaine biosynthesis, choline => betaine (M00555)
- Glycine cleavage system (M00621)
